Organism: Rattus norvegicus (translated from human by orthology)
Modification: phosphorylation

Substrates and sites (the sources may list a subunit or partner of the modifying enzyme):
Blnk: Tyr72 [SIGNOR; PMID 12456653]; Tyr84 [SIGNOR; PMID 12456653]; Tyr96 [SIGNOR; PMID 12456653]; Tyr178 [SIGNOR; PMID 12456653]
Lat: Tyr234 [PhosphoSite]
Lck: Tyr192 [SIGNOR; PMID 8798764]
Plcg1: Tyr771 [SIGNOR; PMID 8657103]; Tyr783 [SIGNOR; PMID 8657103]
Prkca: Tyr658 [SIGNOR; PMID 12881490]
Shc1: Tyr239 [SIGNOR; PMID 9710204]; Tyr240 [SIGNOR; PMID 9710204]; Tyr313 [SIGNOR; PMID 9710204]
Snca: Tyr125 [SIGNOR; PMID 11744621]; Tyr133 [SIGNOR; PMID 11744621]
[this protein]: Tyr130 [SIGNOR; PMID 9820500]; Tyr317 [SIGNOR; PMID 9820500]; Tyr342 [SIGNOR; PMID 9820500]; Tyr346 [SIGNOR; PMID 9820500]; Tyr519 [PhosphoSite, SIGNOR; PMID 9820500]; Tyr520 [PhosphoSite, SIGNOR; PMID 9820500]
Tuba4a: Tyr432 [SIGNOR; PMID 9490415]

Enzyme: Syk
Protein name: Tyrosine-protein kinase SYK